# Phenylalanine, tyrosine and tryptophan biosynthesis - Agrobacterium fabrum
KEGG pathway atu00400
Organism: Agrobacterium fabrum (Prokaryotes > Bacteria > Alphaproteobacteria > Agrobacterium)
Genes are placed on KEGG's reference pathway by orthology. The organism may not use every step.
Class: Metabolism > Amino acid metabolism

Shikimate pathway, phosphoenolpyruvate + erythrose-4P => chorismate (module M00022, complete in this genome):
(1) Phosphoenolpyruvate + D-Erythrose 4-phosphate => 2-Dehydro-3-deoxy-D-arabino-heptonate 7-phosphate. Phosphoenolpyruvate + D-Erythrose 4-phosphate + H2O <=> 2-Dehydro-3-deoxy-D-arabino-heptonate 7-phosphate + Orthophosphate (R01826, EC 2.5.1.54). Catalysed by 3-deoxy-7-phosphoheptulonate synthase: dhs (Atu1610).
(2) 2-Dehydro-3-deoxy-D-arabino-heptonate 7-phosphate => 3-Dehydroquinate. 2-Dehydro-3-deoxy-D-arabino-heptonate 7-phosphate <=> 3-Dehydroquinate + Orthophosphate (R03083, EC 4.2.3.4). Catalysed by 3-dehydroquinate synthase: aroB (Atu3625).
(3) 3-Dehydroquinate <=> 3-Dehydroshikimate. 3-Dehydroquinate <=> 3-Dehydroshikimate + H2O (R03084, EC 4.2.1.10). Catalysed by 3-dehydroquinate dehydratase II: aroQ (Atu1332), aroQ (Atu4531).
(4) 3-Dehydroshikimate <=> Shikimate. Shikimate + NADP+ <=> 3-Dehydroshikimate + NADPH + H+ (R02413, EC 1.1.1.25). Catalysed by shikimate dehydrogenase: aroE (Atu0003), aroE (Atu4532), aroE (Atu4295).
(5) Shikimate => Shikimate 3-phosphate. ATP + Shikimate <=> ADP + Shikimate 3-phosphate (R02412, EC 2.7.1.71). Catalysed by shikimate kinase: aroK (Atu3626).
(6) Shikimate 3-phosphate <=> 5-O-(1-Carboxyvinyl)-3-phosphoshikimate. Phosphoenolpyruvate + Shikimate 3-phosphate <=> Orthophosphate + 5-O-(1-Carboxyvinyl)-3-phosphoshikimate (R03460, EC 2.5.1.19). Catalysed by 3-phosphoshikimate 1-carboxyvinyltransferase: aroA (Atu0642).
(7) 5-O-(1-Carboxyvinyl)-3-phosphoshikimate => Chorismate. 5-O-(1-Carboxyvinyl)-3-phosphoshikimate <=> Chorismate + Orthophosphate (R01714, EC 4.2.3.5). Catalysed by chorismate synthase: aroC (Atu0754).

Tryptophan biosynthesis, chorismate => tryptophan (module M00023, complete in this genome):
(1) Chorismate => Anthranilate. Chorismate + Ammonia <=> Anthranilate + Pyruvate + H2O (R00985, EC 4.1.3.27). Catalysed by anthranilate synthase: trpE(G) (Atu2289). Alternatively: Chorismate + L-Glutamine <=> Anthranilate + Pyruvate + L-Glutamate (R00986, EC 4.1.3.27). Catalysed by anthranilate synthase: trpE(G).
(2) Anthranilate <=> N-(5-Phospho-D-ribosyl)anthranilate. N-(5-Phospho-D-ribosyl)anthranilate + Diphosphate <=> Anthranilate + 5-Phospho-alpha-D-ribose 1-diphosphate (R01073, EC 2.4.2.18). Catalysed by anthranilate phosphoribosyltransferase: trpD (Atu1687).
(3) N-(5-Phospho-D-ribosyl)anthranilate <=> 1-(2-Carboxyphenylamino)-1-deoxy-D-ribulose 5-phosphate (R03509, EC 5.3.1.24). Catalysed by phosphoribosylanthranilate isomerase: trpF (Atu0017).
(4) 1-(2-Carboxyphenylamino)-1-deoxy-D-ribulose 5-phosphate <=> Indoleglycerol phosphate. 1-(2-Carboxyphenylamino)-1-deoxy-D-ribulose 5-phosphate <=> Indoleglycerol phosphate + CO2 + H2O (R03508, EC 4.1.1.48). Catalysed by indole-3-glycerol phosphate synthase: trpC (Atu1688).
(5) Indoleglycerol phosphate <=> L-Tryptophan. L-Serine + Indoleglycerol phosphate <=> L-Tryptophan + D-Glyceraldehyde 3-phosphate + H2O (R02722, EC 4.2.1.20). Catalysed by tryptophan synthase alpha chain: trpA (Atu0019); tryptophan synthase beta chain: trpB (Atu0018).

Phenylalanine biosynthesis, chorismate => phenylpyruvate => phenylalanine (module M00024, partly present):
(1) Chorismate <=> Prephenate (R01715, EC 5.4.99.5). Catalysed by chorismate mutase: tyrA (Atu2698).
(2) Prephenate => Phenylpyruvate. Prephenate <=> Phenylpyruvate + H2O + CO2 (R01373, EC 4.2.1.51). Catalysed by prephenate dehydratase: pheA (Atu0099).
(3) Phenylpyruvate <=> L-Phenylalanine. L-Phenylalanine + 2-Oxoglutarate <=> Phenylpyruvate + L-Glutamate (R00694, EC 2.6.1.1, 2.6.1.9). Catalysed by aspartate aminotransferase: aatA (Atu2196), aatA (Atu4278); histidinol-phosphate aminotransferase: hisC (Atu3612), hisC (Atu1011).

Further reactions:
- Prephenate <=> 3-(4-Hydroxyphenyl)pyruvate. Prephenate + NAD+ <=> 3-(4-Hydroxyphenyl)pyruvate + CO2 + NADH + H+ (R01728, EC 1.3.1.12). Catalysed by cyclohexadieny/prephenate dehydrogenase: tyrC (Atu3611).
- 3-(4-Hydroxyphenyl)pyruvate <=> L-Tyrosine. L-Tyrosine + 2-Oxoglutarate <=> 3-(4-Hydroxyphenyl)pyruvate + L-Glutamate (R00734, EC 2.6.1.1, 2.6.1.9). Catalysed by aspartate aminotransferase: aatA; histidinol-phosphate aminotransferase: hisC.
- L-Arogenate => L-Tyrosine. L-Arogenate + NAD+ <=> L-Tyrosine + CO2 + NADH + H+ (R00732, EC 1.3.1.43). Catalysed by cyclohexadieny/prephenate dehydrogenase: tyrC.
- L-Arogenate => L-Phenylalanine. L-Arogenate <=> L-Phenylalanine + H2O + CO2 (R00691, EC 4.2.1.51). Catalysed by prephenate dehydratase: pheA.
- Shikimate <=> 3-Dehydroshikimate. Shikimate + PQQ <=> 3-Dehydroshikimate + PQQH2 (R02415, EC 1.1.5.8). Catalysed by quinate dehydrogenase (quinone): Atu3354.
- Shikimate <=> 3-Dehydroshikimate. Shikimate + NAD+ <=> 3-Dehydroshikimate + NADH + H+ (R06847, EC 1.1.1.24). Catalysed by quinate/shikimate dehydrogenase (NAD+): aroE.
- Indoleglycerol phosphate <=> Indole. Indoleglycerol phosphate <=> Indole + D-Glyceraldehyde 3-phosphate (R02340, EC 4.2.1.20). Catalysed by tryptophan synthase alpha chain: trpA; tryptophan synthase beta chain: trpB.
- Indole => L-Tryptophan. L-Serine + Indole <=> L-Tryptophan + H2O (R00674, EC 4.2.1.20). Catalysed by tryptophan synthase alpha chain: trpA; tryptophan synthase beta chain: trpB.
- Quinate <=> 3-Dehydroquinate. Quinate + NAD+ <=> 3-Dehydroquinate + NADH + H+ (R01872, EC 1.1.1.24). Catalysed by quinate/shikimate dehydrogenase (NAD+): aroE.
- Quinate <=> 3-Dehydroquinate. Quinate + PQQ <=> PQQH2 + 3-Dehydroquinate (R01873, EC 1.1.5.8). Catalysed by quinate dehydrogenase (quinone): Atu3354.

Modules complete in this genome:
- Shikimate pathway, phosphoenolpyruvate + erythrose-4P => chorismate (M00022)
- Tryptophan biosynthesis, chorismate => tryptophan (M00023)
